One subsystem of AGORA2 Lactobacillus suebicus DSM 5007 KCTC 3549, a genome-scale metabolic model of Lactobacillus suebicus DSM 5007 KCTC 3549, version 2.01: 4 reactions and 3 genes.
Reactions are grouped by the subsystem they have in other AGORA2 strains.

reaction | equation | compartment | EC | gene rule | PMID
N-acetyl-L,L-diaminopimelate deacetylase | H2O + N6-Acetyl-LL-2,6-diaminoheptanedioate ⇌ LL-2,6-Diaminoheptanedioate + Acetate | cytoplasm | 3.5.1.47 | GSK_RS09680 | -
diaminopimelate epimerase | LL-2,6-Diaminoheptanedioate ⇌ meso-2,6-Diaminoheptanedioate | cytoplasm | 5.1.1.7 | GSK_RS07870 | -
diaminopimelate decarboxylase | meso-2,6-Diaminoheptanedioate + H+ → CO2 + L-lysine | cytoplasm | 4.1.1.20 | GSK_RS06435 | -
L-2-Amino-6-oxopimelate conversion to 2,3,4,5-Tetrahydrodipicolinate (spontaneous) | L-2-Amino-6-oxopimelate → H2O + H+ + 2,3,4,5-Tetrahydrodipicolinate | cytoplasm | - | - | -

Genes: GSK_RS09680, GSK_RS06435, GSK_RS07870

Subsystem: Lysine metabolism